L-isoleucine biosynthesis in Xanthomonas campestris pv. campestris str. B100

Class: Amino-acid biosynthesis. Proteins placed by automatic annotation (unreviewed entries).

Sub-pathway: L-isoleucine from 2-oxobutanoate
Step 1 of 4: acetolactate synthase (EC 2.2.1.6). Genes: ilvB (XCCB100_0873, A0A0R4J687)
  2 pyruvate + H(+) = (2S)-2-acetolactate + CO2 [RHEA:25249]
Step 4 of 4: branched-chain-amino-acid transaminase (EC 2.6.1.42). Genes: ilvE (XCCB100_3500, B0RUC3)
  L-leucine + 2-oxoglutarate = 4-methyl-2-oxopentanoate + L-glutamate [RHEA:18321]
  L-isoleucine + 2-oxoglutarate = (S)-3-methyl-2-oxopentanoate + L-glutamate [RHEA:24801]
  L-valine + 2-oxoglutarate = 3-methyl-2-oxobutanoate + L-glutamate [RHEA:24813]
